Organism: Rheinheimera mangrovi LHK132, genome GCF_003990335.1 (Gammaproteobacteria); 3 of 4 orthologous groups of one pathway present.

- ProB, Glutamate 5-kinase (COG0263; EC 2.7.2.11): EK374_RS18820 (WP_206099240.1, 372 aa)
- ProA, Gamma-glutamyl phosphate reductase (COG0014; EC 1.2.1.41): EK374_RS18815 (WP_127026069.1, 416 aa)
- ProC, Pyrroline-5-carboxylate reductase (COG0345; EC 1.5.1.2): EK374_RS12380 (WP_127023971.1, 271 aa)
Not found in this genome: OCDMu (COG2423)

Pathway or system: Proline biosynthesis.
